Organism: Actinopolyspora mortivallis. Proteins placed by automatic annotation (unreviewed entries).

Sub-pathway: 7,8-diaminononanoate from 8-amino-7-oxononanoate (SAM route)
Step 1 of 1: adenosylmethionine--8-amino-7-oxononanoate transaminase (EC 2.6.1.62). Genes: bioA (CEP50_03345, A0A2T0H0G2)
  (8S)-8-amino-7-oxononanoate + S-adenosyl-L-methionine = S-adenosyl-4-methylsulfanyl-2-oxobutanoate + (7R,8S)-7,8-diammoniononanoate [RHEA:16861]

Sub-pathway: biotin from 7,8-diaminononanoate
Step 1 of 2: dethiobiotin synthase (EC 6.3.3.3). Genes: bioD (CEP50_03340, A0A2T0H0G9)
  (7R,8S)-7,8-diammoniononanoate + CO2 + ATP = (4R,5S)-dethiobiotin + ADP + phosphate + 3 H(+) [RHEA:15805]
Step 2 of 2: biotin synthase (EC 2.8.1.6). Genes: bioB (CEP50_05335, A0A2T0GZB9)
  (4R,5S)-dethiobiotin + (sulfur carrier)-SH + 2 reduced [2Fe-2S]-[ferredoxin] + 2 S-adenosyl-L-methionine = (sulfur carrier)-H + biotin + 2 5'-deoxyadenosine + 2 L-methionine + 2 oxidized [2Fe-2S]-[ferredoxin] [RHEA:22060]

Pathway: biotin biosynthesis (cofactor biosynthesis) in Actinopolyspora mortivallis.
